Polyamine metabolism > putrescine biosynthesis > plastidial/nuclear pathway > N-carbamoylputrescine amidohydrolase
Chenopodium quinoa, MapMan bin assignment (PLAZA 5.0)

Identifier: 8.1.1.3
Parent bin: Polyamine metabolism > putrescine biosynthesis > plastidial/nuclear pathway

Genes assigned to this bin (2):
- LOC110684630 (N-carbamoylputrescine amidase-like)
- LOC110684236 (N-carbamoylputrescine amidase)
